1-deoxy-D-xylulose 5-phosphate biosynthesis in Saccharopolyspora rectivirgula

Class: Metabolic intermediate biosynthesis. Proteins placed by automatic annotation (unreviewed entries).

Sub-pathway: 1-deoxy-D-xylulose 5-phosphate from D-glyceraldehyde 3-phosphate and pyruvate
Step 1 of 1: 1-deoxy-D-xylulose-5-phosphate synthase (EC 2.2.1.7). Genes: dxs (GU90_01680, A0A073BDS1)
  D-glyceraldehyde 3-phosphate + pyruvate + H(+) = 1-deoxy-D-xylulose 5-phosphate + CO2 [RHEA:12605]
